One subsystem of KBase model GCF_000217995.1, a genome-scale metabolic model of Methanosalsum zhilinae DSM 4017: 3 reactions and 1 gene.
The model file names no subsystems; reactions are grouped by the subsystem or pathway that their identifiers have in BiGG, VMH, KEGG or MetaCyc, so a group may be only a fragment of its pathway.

- H+ + H2CO3 <=> H2O + CO2 in the cytosol. carbonate hydro-lyase (carbon-dioxide-forming) (EC 4.2.1.1), encoded by MZHIL_RS00545.
- 2 H2O + NH3 + 3 Ubiquinone-8 => 2 H+ + Nitrite + 3 Ubiquinol-8 in the cytosol. nitrite Reductase (Ubiquinole-8, periplasm), no gene assigned.
- 8 H+ + Nitrite + 6 Reducedferredoxin => 2 H2O + NH3 + 6 Oxidizedferredoxin in the cytosol. Ammonia:ferredoxin oxidoreductase (EC 1.7.7.1), no gene assigned.

Subsystem: Nitrogen metabolism